Path2Models BMID000000141011: Benzoate degradation
Organism: Nasonia vitripennis
2 reactions and 4 genes.
The model assigns no subsystems; reactions are grouped by the KEGG pathway of their KEGG reaction, so a group may be only a fragment of its pathway. Arrows are two-way because the pipeline did not curate directions.

reaction | equation | compartment | EC | gene rule | PMID
(S)-3-Hydroxybutanoyl-CoA hydro-lyase | H2O + crotonoyl-CoA(4-) ⇌ (S)-3-hydroxybutanoyl-CoA(4-) | intracellular | 4.2.1.-, 4.2.1.116, 4.2.1.17, 4.2.1.55 | Echs1 or Mtpalpha | -
Acetyl-CoA:acetyl-CoA C-acetyltransferase | CoA + acetoacetyl-CoA(4-) ⇌ 2 acetyl-CoA(4-) | intracellular | 2.3.1.16, 2.3.1.9 | Acat1 or Acat2 | -